# SULT1C4
Organism: Homo sapiens
Evidence: text mining, prediction, high-throughput screens or automatic expansion of pathway diagrams; not curated as such by hand
Identifier: O75897
Protein name: Sulfotransferase 1C4

Text-mined or predicted regulation:
Transcription factors without a cited paper, each regulates transcription of SULT1C4: CEBPA, CTCF, EGR1, FOXA1, TFAP2C [PAZAR, DoRothEA confidence D]; TCF4 [ARACNe-GTEx, ReMap, DoRothEA confidence C]